Pathway: Porphyrin metabolism - Staphylococcus hominis
KEGG pathway shom00860
Organism: Staphylococcus hominis (Prokaryotes > Bacteria > Bacilli > Staphylococcus)
Derived from the reference map by orthology, which does not show that the pathway is active here.
Class: Metabolism > Metabolism of cofactors and vitamins

Heme biosynthesis, bacteria, glutamyl-tRNA => coproporphyrin III => heme (module M00926, complete in this genome):
1. L-Glutamyl-tRNA(Glu) => (S)-4-Amino-5-oxopentanoate. L-Glutamyl-tRNA(Glu) + NADPH + H+ <=> (S)-4-Amino-5-oxopentanoate + tRNA(Glu) + NADP+ (R04109, EC 1.2.1.70). Catalysed by glutamyl-tRNA reductase: EGX58_09705.
2. (S)-4-Amino-5-oxopentanoate => 5-Aminolevulinate. 5-Aminolevulinate <=> (S)-4-Amino-5-oxopentanoate (R02272, EC 5.4.3.8). Catalysed by glutamate-1-semialdehyde 2,1-aminomutase: EGX58_08805, hemL (EGX58_09730).
3. 5-Aminolevulinate => Porphobilinogen. 2 5-Aminolevulinate <=> Porphobilinogen + 2 H2O (R00036, EC 4.2.1.24). Catalysed by porphobilinogen synthase: hemB (EGX58_09725).
4. Porphobilinogen => Hydroxymethylbilane. 4 Porphobilinogen + H2O <=> Hydroxymethylbilane + 4 Ammonia (R00084, EC 2.5.1.61). Catalysed by hydroxymethylbilane synthase: EGX58_09715.
5. Hydroxymethylbilane => Uroporphyrinogen III. Hydroxymethylbilane <=> Uroporphyrinogen III + H2O (R03165, EC 4.2.1.75). Catalysed by uroporphyrinogen-III synthase: EGX58_09720.
6. Uroporphyrinogen III => Coproporphyrinogen III. Uroporphyrinogen III <=> Coproporphyrinogen III + 4 CO2 (R03197, EC 4.1.1.37). Catalysed by uroporphyrinogen decarboxylase: hemE (EGX58_09105).
7. Coproporphyrinogen III => Coproporphyrin III. Coproporphyrinogen III + 3 Oxygen <=> Coproporphyrin III + 3 Hydrogen peroxide (R04178, EC 1.3.3.15). Catalysed by protoporphyrinogen/coproporphyrinogen III oxidase: EGX58_09115.
8. Coproporphyrin III => Fe-coproporphyrin III. Fe-coproporphyrin III + 2 H+ <=> Coproporphyrin III + Fe2+ (R11329, EC 4.99.1.9). Catalysed by protoporphyrin/coproporphyrin ferrochelatase: hemH (EGX58_05120), hemH (EGX58_09110).
9. Fe-coproporphyrin III => Heme. Fe-coproporphyrin III + 2 Hydrogen peroxide <=> Heme + 2 CO2 + 4 H2O (R11522, EC 1.3.98.5). Catalysed by hydrogen peroxide-dependent heme synthase: EGX58_03260.

Heme biosynthesis, plants and bacteria, glutamate => heme (module M00121, partly present):
1. L-Glutamate => L-Glutamyl-tRNA(Glu). Reaction R05578. No gene is listed for this step.
2. L-Glutamyl-tRNA(Glu) => (S)-4-Amino-5-oxopentanoate. Reaction R04109 (EGX58_09705), as in step 1 of module M00926.
3. (S)-4-Amino-5-oxopentanoate => 5-Aminolevulinate. Reaction R02272 (EGX58_08805, hemL), as in step 2 of module M00926.
4. 5-Aminolevulinate => Porphobilinogen. Reaction R00036 (hemB), as in step 3 of module M00926.
5. Porphobilinogen => Hydroxymethylbilane. Reaction R00084 (EGX58_09715), as in step 4 of module M00926.
6. Hydroxymethylbilane => Uroporphyrinogen III. Reaction R03165 (EGX58_09720), as in step 5 of module M00926.
7. Uroporphyrinogen III => Coproporphyrinogen III. Reaction R03197 (hemE), as in step 6 of module M00926.
8. Coproporphyrinogen III => Protoporphyrinogen IX. Reaction R03220 or R06895. No gene is listed for this step.
9. Protoporphyrinogen IX => Protoporphyrin. Protoporphyrinogen IX + 3 Oxygen <=> Protoporphyrin + 3 Hydrogen peroxide (R03222, EC 1.3.3.4). Catalysed by protoporphyrinogen/coproporphyrinogen III oxidase: EGX58_09115.
10. Protoporphyrin => Heme. Protoporphyrin + Fe2+ <=> Heme + 2 H+ (R00310, EC 4.98.1.1). Catalysed by protoporphyrin/coproporphyrin ferrochelatase: hemH.

Siroheme biosynthesis, glutamyl-tRNA => siroheme (module M00846, partly present):
1. L-Glutamyl-tRNA(Glu) => (S)-4-Amino-5-oxopentanoate. Reaction R04109 (EGX58_09705), as in step 1 of module M00926.
2. (S)-4-Amino-5-oxopentanoate => 5-Aminolevulinate. Reaction R02272 (EGX58_08805, hemL), as in step 2 of module M00926.
3. 5-Aminolevulinate => Porphobilinogen. Reaction R00036 (hemB), as in step 3 of module M00926.
4. Porphobilinogen => Hydroxymethylbilane. Reaction R00084 (EGX58_09715), as in step 4 of module M00926.
5. Hydroxymethylbilane => Uroporphyrinogen III. Reaction R03165 (EGX58_09720), as in step 5 of module M00926.
6. Uroporphyrinogen III => Precorrin 2. 2 S-Adenosyl-L-methionine + Uroporphyrinogen III <=> 2 S-Adenosyl-L-homocysteine + Precorrin 2 (R03194, EC 2.1.1.107). Catalysed by uroporphyrin-III C-methyltransferase: cobA (EGX58_05825), cobA (EGX58_06740).
7. Precorrin 2 => Sirohydrochlorin. Precorrin 2 + NAD+ <=> Sirohydrochlorin + NADH + H+ (R03947, EC 1.3.1.76). Catalysed by precorrin-2 dehydrogenase: EGX58_05830.
8. Sirohydrochlorin => Siroheme. Reaction R02864. No gene is listed for this step.

Further reactions:
- Uroporphyrinogen I => Coproporphyrinogen I. Uroporphyrinogen I <=> Coproporphyrinogen I + 4 CO2 (R04972, EC 4.1.1.37). Catalysed by uroporphyrinogen decarboxylase: hemE.
- Heme => Heme O. Heme + H2O + trans,trans-Farnesyl diphosphate <=> Heme O + Diphosphate (R07411, EC 2.5.1.141). Catalysed by heme o synthase: EGX58_01115.
- Heme O => Heme A. Heme O + H2O + 2 Acceptor <=> Heme A + 2 Reduced acceptor (R07412, EC 1.17.99.9). Catalysed by heme a synthase: EGX58_01120.
- Heme => 5-Oxo-delta-bilirubin + Fe2+. Heme + 5 Reduced acceptor + 4 Oxygen <=> 5-Oxo-delta-bilirubin + Fe2+ + Formaldehyde + 5 Acceptor + 4 H2O (R10468, EC 1.14.99.48). Catalysed by heme oxygenase (staphylobilin-producing): EGX58_07775.

Modules complete in this genome:
- Heme biosynthesis, bacteria, glutamyl-tRNA => coproporphyrin III => heme (M00926)
